A KEGG organism pathway
Organism: Bacillus wiedmannii (Prokaryotes > Bacteria > Bacilli > Bacillus)
The steps and any description are KEGG's general ones. This genome's genes are matched to them by orthology.

Reactions:
Rutin => Isoquercitrin. Rutin + H2O <=> Isoquercitrin + beta-L-Rhamnose (R13063, EC 3.2.1.40). Catalysed by alpha-L-rhamnosidase: CT694_11880.
Naringin => Naringenin 7-O-beta-D-glucoside. Naringin + H2O <=> Naringenin 7-O-beta-D-glucoside + beta-L-Rhamnose (R13064, EC 3.2.1.40). Catalysed by alpha-L-rhamnosidase: CT694_11880.

This pathway is Degradation of flavonoids - Bacillus wiedmannii.
KEGG pathway bwd00946
Class: Metabolism > Biosynthesis of other secondary metabolites
